Malonyl-CoA biosynthesis in Plectosphaerella cucumerina

Class: Lipid metabolism. Proteins placed by automatic annotation (unreviewed entries).

Sub-pathway: malonyl-CoA from acetyl-CoA
Step 1 of 1: biotin carboxylase (EC 6.3.4.14); acetyl-CoA carboxylase (EC 6.4.1.2). Genes: B0T11DRAFT_220361 (A0A8K0TLT5)
  N(6)-biotinyl-L-lysyl-[protein] + hydrogencarbonate + ATP = N(6)-carboxybiotinyl-L-lysyl-[protein] + ADP + phosphate + H(+) [RHEA:13501]
  hydrogencarbonate + acetyl-CoA + ATP = malonyl-CoA + ADP + phosphate + H(+) [RHEA:11308]
